Organism: Qipengyuania algicida. Proteins placed by automatic annotation (unreviewed entries).

Sub-pathway: heme O from protoheme
Step 1 of 1: heme o synthase (EC 2.5.1.141). Genes: ctaB (GRI58_00100, A0A845AA01)
  heme b + (2E,6E)-farnesyl diphosphate + H2O = Fe(II)-heme o + diphosphate [RHEA:28070]

Pathway: heme O biosynthesis (porphyrin-containing compound metabolism) in Qipengyuania algicida.
